# DNA damage response > homologous recombination repair (HR) > ssDNA endonuclease (COM1/SAE2)

Organism: Punica granatum
Source: MapMan bin assignment (PLAZA 5.0)

Genes assigned to this bin (1):
- PGR044G1516

Identifier: 14.3.7
Parent bin: DNA damage response > homologous recombination repair (HR)
